# Riboflavin metabolism - Marinomonas rhizomae
KEGG pathway mrhi00740
Organism: Marinomonas rhizomae (Prokaryotes > Bacteria > other Gammaproteobacteria > Marinomonas)
Genes are placed on KEGG's reference pathway by orthology. The organism may not use every step.
Only part of this genome's gene assignments is listed here.
Class: Metabolism > Metabolism of cofactors and vitamins

Reactions:
- GTP => 2,5-Diamino-6-(5-phospho-D-ribosylamino)pyrimidin-4(3H)-one. GTP + 4 H2O <=> Formate + 2,5-Diamino-6-(5-phospho-D-ribosylamino)pyrimidin-4(3H)-one + 2 Orthophosphate (R00425, EC 3.5.4.25). Catalysed by GTP cyclohydrolase II: ribA (KDW99_11290).
- 2,5-Diamino-6-(5-phospho-D-ribosylamino)pyrimidin-4(3H)-one => 5-Amino-6-(5'-phosphoribosylamino)uracil. 2,5-Diamino-6-(5-phospho-D-ribosylamino)pyrimidin-4(3H)-one + H2O <=> 5-Amino-6-(5'-phosphoribosylamino)uracil + Ammonia (R03459, EC 3.5.4.26). Catalysed by diaminohydroxyphosphoribosylaminopyrimidine deaminase / 5-amino-6-(5-phosphoribosylamino)uracil reductase: ribD (KDW99_18385).
- 5-Amino-6-(5'-phosphoribosylamino)uracil => 5-Amino-6-(5'-phospho-D-ribitylamino)uracil. 5-Amino-6-(5'-phospho-D-ribitylamino)uracil + NADP+ <=> 5-Amino-6-(5'-phosphoribosylamino)uracil + NADPH + H+ (R03458, EC 1.1.1.193). Catalysed by diaminohydroxyphosphoribosylaminopyrimidine deaminase / 5-amino-6-(5-phosphoribosylamino)uracil reductase: ribD.
- Riboflavin => FMN. ATP + Riboflavin <=> ADP + FMN (R00549, EC 2.7.1.26). Catalysed by riboflavin kinase / FMN adenylyltransferase: ribF (KDW99_19165).
- FMN => FAD. ATP + FMN <=> Diphosphate + FAD (R00161, EC 2.7.7.2). Catalysed by riboflavin kinase / FMN adenylyltransferase: ribF.
- FMN => Riboflavin. FMN + H2O <=> Riboflavin + Orthophosphate (R00548, EC 3.1.3.2). Catalysed by acid phosphatase (class B): aphA (KDW99_17390).
- FMN => Reduced FMN. Reduced FMN + NAD+ <=> FMN + NADH + H+ (R05705, EC 1.5.1.36). Catalysed by 4-hydroxyphenylacetate 3-hydroxylase, reductase component: KDW99_14405.
- Reduced FMN => Dimethylbenzimidazole. Reduced FMN + Oxygen <=> Dimethylbenzimidazole + D-Erythrose 4-phosphate + H2O (R09083, EC 1.13.11.79). Catalysed by 5,6-dimethylbenzimidazole synthase: bluB (KDW99_06260).
- Riboflavin => Reduced riboflavin. Reduced riboflavin + NAD+ <=> Riboflavin + NADH + H+ (R09750, EC 1.5.1.36). Catalysed by 4-hydroxyphenylacetate 3-hydroxylase, reductase component: KDW99_14405.
- FAD => FADH2. FADH2 + NAD+ <=> FAD + NADH + H+ (R09748, EC 1.5.1.36). Catalysed by 4-hydroxyphenylacetate 3-hydroxylase, reductase component: KDW99_14405.
- Prenol => Dimethylallyl phosphate. Prenol + ATP <=> Dimethylallyl phosphate + ADP (R12897, EC 2.7.1.-). Catalysed by hydroxyethylthiazole kinase: thiM (KDW99_18905).
